Organism: Helianthus annuus
Source: MapMan bin assignment (PLAZA 5.0)

Genes assigned to this bin (2):
- HanXRQChr09g0276241
- HanXRQChr02g0032251

MapMan bin: RNA biosynthesis > RNA polymerase II-dependent transcription > transcription elongation > PAF1C transcription initiation and elongation complex > component ELF7/PAF1
Identifier: 15.3.5.1.1
Parent bin: RNA biosynthesis > RNA polymerase II-dependent transcription > transcription elongation > PAF1C transcription initiation and elongation complex
